Tricarboxylic acid cycle in Mediterraneibacter gnavus CC55_001C

Class: Carbohydrate metabolism. Proteins placed by automatic annotation (unreviewed entries).

Sub-pathway: isocitrate from oxaloacetate
Step 1 of 2: citrate synthase (unknown stereospecificity) (EC 2.3.3.16); citrate (Si)-synthase (EC 2.3.3.1). Genes: HMPREF1201_01874 (A0A829NP07)
  oxaloacetate + acetyl-CoA + H2O = citrate + CoA + H(+) [RHEA:16845]

Not placed at a step:
Other members. Genes: HMPREF1201_01881 (A0A829NRX8)
